Organism: Zea mays CML247
Source: MaizeGDB_E2P2_CML247 E2P2 pathway table (computationally predicted pathway/genome database)

Reaction steps:
1. L-dihomomethionine + 2 dioxygen + 2 reduced [NADPH-hemoprotein reductase] => (E)-5-(methylthio)pentanaldoxime + 3 H2O + CO2 + 2 oxidized [NADPH-hemoprotein reductase] (EC 1.14.14)
   no enzyme is linked to this step in the database
2. (E)-5-(methylthio)pentanaldoxime + dioxygen + a reduced [NADPH-hemoprotein reductase] => 1-aci-nitro-5-(methylsulfanyl)pentane + an oxidized [NADPH-hemoprotein reductase] + H2O
   no enzyme is linked to this step in the database
3. 1-aci-nitro-5-(methylsulfanyl)pentane + glutathione => (E)-1-(glutathion-S-yl)-N-hydroxy-ω-(methylsulfanyl)pentan-1-imine + H2O (spontaneous)
4. (E)-1-(glutathion-S-yl)-N-hydroxy-ω-(methylsulfanyl)pentan-1-imine + H2O => (E)-1-(L-cysteinylglycin-S-yl)-N-hydroxy-ω-(methylsulfanyl)pentan-1-imine + L-glutamate (EC 3.4.19.16)
   enzyme: glucosinolate gamma-glutamyl hydrolase, encoded by Zm00023ab055260, Zm00023ab102810, Zm00023ab192680, Zm00023ab212600, Zm00023ab223230, Zm00023ab240580
5. (E)-1-(L-cysteinylglycin-S-yl)-N-hydroxy-ω-(methylsulfanyl)pentan-1-imine + H2O => 5-(methylthio)pentyl-thiohydroximate + L-seryl-glycine (EC 4.4.1)
   no enzyme is linked to this step in the database
6. UDP-α-D-glucose + 5-(methylthio)pentyl-thiohydroximate => H+ + 4-(methylthio)butyldesulfoglucosinolate + UDP (EC 2.4.1.195)
   no enzyme is linked to this step in the database
7. 4-(methylthio)butyldesulfoglucosinolate + 3'-phosphoadenylyl-sulfate => adenosine 3',5'-bisphosphate + H+ + 4-(methylthio)butyl-glucosinolate (EC 2.8.2)
   enzyme: enzyme, encoded by Zm00023ab054980
8. 4-(methylthio)butyl-glucosinolate + dioxygen + NADPH + H+ => glucoraphanin + H2O + NADP+ (EC 1.14.13.237)
   enzyme: aliphatic glucosinolate S-oxygenase, encoded by Zm00023ab000770, Zm00023ab023850, Zm00023ab307080, Zm00023ab307090, Zm00023ab307100
9. glucoraphanin + dioxygen => H+ + gluconapin + methanesulfonate (EC 1.14.11)
   no enzyme is linked to this step in the database
10. gluconapin + dioxygen + a reduced two electron carrier => ξ-progoitrin + H2O + an oxidized electron carrier
   no enzyme is linked to this step in the database
11. ξ-progoitrin + sinapoyl-CoA => 2-sinapoyloxy-3-butenylglucosinolate + coenzyme A
   no enzyme is linked to this step in the database
12. ξ-progoitrin + benzoyl-CoA => 2-benzoyloxy-3-butenylglucosinolate + coenzyme A
   no enzyme is linked to this step in the database
   follows step 10
13. glucoraphanin => 4-hydroxybutylglucosinolate
   no enzyme is linked to this step in the database
   follows step 8
14. 4-hydroxybutylglucosinolate + sinapoyl-CoA => 4-sinapoyloxybutylglucosinolate + coenzyme A
   no enzyme is linked to this step in the database
15. 4-hydroxybutylglucosinolate + benzoyl-CoA => 4-benzoyloxybutylglucosinolate + coenzyme A
   no enzyme is linked to this step in the database
   follows step 13

Genes (12): Zm00023ab055260, Zm00023ab102810, Zm00023ab192680, Zm00023ab212600, Zm00023ab223230, Zm00023ab240580, Zm00023ab054980, Zm00023ab000770, Zm00023ab023850, Zm00023ab307080, Zm00023ab307090, Zm00023ab307100

The pathway described above is: glucosinolate biosynthesis from dihomomethionine

Identifier: PWYQT-4471
Synonyms: test
Pathway class: Glucosinolate Biosynthesis
Linked pathways: 6-(methylsulfanyl)-2-oxohexanoate -> aliphatic glucosinolate biosynthesis, side chain elongation cycle
Evidence in the reference record: experimental
References: PMID 19483696, 20303821, 18799661

Summary (from the reference record of this pathway):
Glucosinolates are nitrogen and sulfur containing secondary metabolites found mainly in the order Capparales, which includes crop plants such as oilseed rape, and the model plant Arabidopsis of the Brassicaceae family. Glucosinolates play an important role in plant defense. They also give the typical sharp taste and odor to many members of the Brassicaceae family such as mustard. Glucosinolates are derived from amino acids including methionine, phenylalanine and tyrosine, or tryptophan and are grouped into aliphatic, aromatic, and indolic glucosinolates, respectively. Most of our knowledge on glucosinolate metabolism came from studies in Arabidopsis. Arabidopsis accumulates over 30 different glucosinolates, of which the majority are aliphatic glucosinolates derived from chain elongated methionine (range from homomethionine to hexahomomethionine) (compare aliphatic glucosinolate biosynthesis, side chain elongation cycle). The profile of these glucosinolates varies a lot among Arabidopsis ecotypes, a result of allelic variation of the genes involved in glucosinolate biosynthesis. The conversion of aldoxime to thiohydroximate in glucosinolate biosynthesis involves the incorporation of reduced sulfur. Cysteine was previously suggested to be the sulfur-donor. Recent evidence indicates, however, glutathione is more likely to be the sulfur-donating molecule [PMID 19483696].
